# Histidine metabolism - Taylorella asinigenitalis MCE3
KEGG pathway tas00340
Organism: Taylorella asinigenitalis MCE3 (Prokaryotes > Bacteria > Betaproteobacteria > Taylorella)
The steps and any description are KEGG's general ones. This genome's genes are matched to them by orthology.
Class: Metabolism > Amino acid metabolism

[Reactions]
- 5-(5-Phospho-D-ribosylaminoformimino)-1-(5-phosphoribosyl)-imidazole-4-carboxamide <=> N-(5'-Phospho-D-1'-ribulosylformimino)-5-amino-1-(5''-phospho-D-ribosyl)-4-imidazolecarboxamide (R04640, EC 5.3.1.16). Catalysed by phosphoribosylformimino-5-aminoimidazole carboxamide ribotide isomerase: TASI_1449.
- N-Formimino-L-glutamate => L-Glutamate. N-Formimino-L-glutamate + H2O <=> L-Glutamate + Formamide (R02285, EC 3.5.3.8). Catalysed by formiminoglutamase: TASI_1484.
